One subsystem of Gut microbiome atlas model msp_0995, a genome-scale metabolic model of unclassified Oribacterium (metagenomic species pangenome msp_0995): 22 reactions.
The model file names no subsystems; reactions are grouped by the subsystem or pathway that their identifiers have in BiGG, VMH, KEGG or MetaCyc, so a group may be only a fragment of its pathway.

1. beta-D-Glucoside glucohydrolase, EC 3.2.1.21
   H2O + CELB -> 2 beta-D-Glucose  (cytosol)

2. 1,4-beta-D-Glucan glucohydrolase, EC 3.2.1.74, 3.2.1.21
   H2O + CELB -> 2 D-Glucose  (cytosol)

3. Cellobiose:orthophosphate alpha-D-glucosyltransferase, EC 2.4.1.20
   Phosphate + H+ + CELB <-> D-Glucose + Glucose-1-phosphate  (cytosol)

4. Amylomaltase (maltotriose), EC 2.4.1.25
   Maltose + Amylotriose <-> D-Glucose + Maltotetraose  (cytosol)

5. Amylomaltase (maltotetraose), EC 2.4.1.25
   Maltose + Maltotetraose <-> D-Glucose + Maltopentaose  (cytosol)

6. Amylomaltase (maltopentaose), EC 2.4.1.25
   Maltose + Maltopentaose <-> D-Glucose + Maltohexaose  (cytosol)

7. ATP:alpha-D-glucose-1-phosphate adenyltransferase, EC 2.7.7.27
   ATP + Glucose-1-phosphate <-> PPi + ADPglucose  (cytosol)

8. CTP:D-glucose-1-phosphate cytidylyltransferase, EC 2.7.7.33
   CTP + Glucose-1-phosphate <-> PPi + CDP-glucose  (cytosol)

9. 1,4-alpha-D-Glucan:orthophosphate alpha-D-glucosyltransferase, EC 2.4.1.1
   Phosphate + H+ + Starch <-> Glucose-1-phosphate + Amylose  (cytosol)

10. UDPglucose:D-fructose-6-phosphate 2-alpha-D-glucosyltransferase, EC 2.4.1.14
   UDP-glucose + D-fructose-6-phosphate <-> UDP + 6-Phosphosucrose  (cytosol)

11. Sucrose 6-phosphate fructohydrolase, EC 3.2.1.26
   H2O + 6-Phosphosucrose -> D-glucose-6-phosphate + D-Fructose  (cytosol)

12. UDPglucose:D-fructose 2-alpha-D-glucosyltransferase, EC 2.4.1.13
   UDP-glucose + D-Fructose <-> UDP + Sucrose  (cytosol)

13. Protein-N(pai)-phosphohistidine:sugar N(pai)-phosphotransferase, EC 2.7.1.69
   H+ + Sucrose + Protein N-pros-phosphohistidine -> 6-Phosphosucrose + Protein histidine  (cytosol)

14. UDPglucuronate 4-epimerase, EC 5.1.3.6
   UDPglucuronate <-> UDPgalacturonate  (cytosol)

15. beta-D-Glucose 1-phosphate 1,6-phosphomutase, EC 5.4.2.6
   beta-D-Glucose 1-phosphate <-> beta-D-Glucose 6-phosphate  (cytosol)

16. Cyclomaltodextrin dextrin-hydrolase (decyclizing), EC 3.2.1.54
   H2O + Cyclomaltodextrin -> Maltodextrin  (cytosol)

17. D-Glucoside glucohydrolase, EC 3.2.1.21
   H2O + D-Glucoside -> D-Glucose + ROH  (cytosol)

18. 1,4-alpha-D-Glucan maltohydrolase, EC 3.2.1.2
   Starch -> 4 D-Glucose + Maltose  (cytosol)

19. alpha-D-Glucoside glucohydrolase, EC 3.2.1.20
   H2O + Maltose -> 2 D-Glucose  (cytosol)

20. Maltose alpha-D-glucosylmutase, EC 5.4.99.16
   Maltose <-> TRHL  (cytosol)

21. rxn11965, EC 2.7.1.69
   H+ + TRHL + Protein N-pros-phosphohistidine -> Trehalose 6-phosphate + Protein histidine  (cytosol)

22. Protein-N(pai)-phosphohistidine:sugar N(pai)-phosphotransferase, EC 2.7.1.69
   H+ + Maltose + Protein N-pros-phosphohistidine -> maltose-6-phosphate + Protein histidine  (cytosol)

Subsystem: Starch and sucrose metabolism